Organism: Weizmannia acidilactici. Proteins placed by automatic annotation (unreviewed entries).

Sub-pathway: malonyl-CoA from acetyl-CoA
Step 1 of 1: biotin carboxylase (EC 6.3.4.14). Genes: accC1 (BpJC7_05300, A0A5J4JFD1)
  N(6)-biotinyl-L-lysyl-[protein] + hydrogencarbonate + ATP = N(6)-carboxybiotinyl-L-lysyl-[protein] + ADP + phosphate + H(+) [RHEA:13501]
Step 1 of 1: acetyl-CoA carboxytransferase (EC 2.1.3.15). Genes: accD (BpJC7_14690, A0A5J4J5F0), accA (BpJC7_14700, A0A5J4JIA2)
  N(6)-carboxybiotinyl-L-lysyl-[protein] + acetyl-CoA = N(6)-biotinyl-L-lysyl-[protein] + malonyl-CoA [RHEA:54728]

Pathway: malonyl-CoA biosynthesis (lipid metabolism) in Weizmannia acidilactici.
